Ethanolamine degradation in Shigella boydii CDC 3083-94

Class: Amine and polyamine degradation. Proteins placed by automatic annotation (unreviewed entries).

Member: ethanolamine ammonia-lyase (EC 4.3.1.7). Genes: eutB (SbBS512_E2816, B2TX31)
  ethanolamine = acetaldehyde + NH4(+) [RHEA:15313]
Other members. Genes: eutA (SbBS512_E2817, B2TX32)
